# Starch and sucrose metabolism - Micromonas pusilla
KEGG pathway mpp00500
Organism: Micromonas pusilla (Eukaryotes > Plants > Green algae > Mamiellophyceae)
Genes are placed on KEGG's reference pathway by orthology. The organism may not use every step.
Class: Metabolism > Carbohydrate metabolism

Glycogen biosynthesis, glucose-1P => glycogen/starch (module M00854, complete in this genome):
1. D-Glucose 1-phosphate => UDP-glucose. Reaction R00289. No gene is listed for this step.
2. UDP-glucose => Amylose. UDP-glucose + Amylose <=> UDP + Amylose (R00292, EC 2.4.1.242). Catalysed by granule-bound starch synthase: GBSSI (MICPUCDRAFT_49698).
3. From the substrate of step 1: D-Glucose 1-phosphate => ADP-glucose. ATP + D-Glucose 1-phosphate <=> Diphosphate + ADP-glucose (R00948, EC 2.7.7.27). Catalysed by glucose-1-phosphate adenylyltransferase: ADG2A (MICPUCDRAFT_31569), ADG1 (MICPUCDRAFT_49393), ADG2B (MICPUCDRAFT_70773).
4. ADP-glucose => Amylose. ADP-glucose + Amylose <=> ADP + Amylose (R02421, EC 2.4.1.21, 2.4.1.242). Catalysed by starch synthase: SSIB (MICPUCDRAFT_1440), SSIIA (MICPUCDRAFT_29784), SSIIIA (MICPUCDRAFT_33450), SSIIIB (MICPUCDRAFT_36395), SSIIB (MICPUCDRAFT_44605), SSIV (MICPUCDRAFT_46038), SSIA (MICPUCDRAFT_47271), SSIIIC (MICPUCDRAFT_51899); granule-bound starch synthase: GBSSI.
5. Amylose <=> Starch (R02110, EC 2.4.1.18). Catalysed by 1,4-alpha-glucan branching enzyme: SBEI (MICPUCDRAFT_19221), SBEIIB (MICPUCDRAFT_44337), SBEIIA (MICPUCDRAFT_49461).

Glycogen degradation, glycogen => glucose-6P (module M00855, partly present):
1. Starch => D-Glucose 1-phosphate. Starch + Orthophosphate <=> Amylose + D-Glucose 1-phosphate (R02111, EC 2.4.1.1). Catalysed by glycogen phosphorylase: PHO2 (MICPUCDRAFT_35182), PHO3 (MICPUCDRAFT_35264), PHO1 (MICPUCDRAFT_49649); 4-alpha-glucanotransferase: DPE2 (MICPUCDRAFT_20445), DPE1 (MICPUCDRAFT_25076).
2. D-Glucose 1-phosphate <=> D-Glucose 6-phosphate (R08639, EC 5.4.2.2). Catalysed by phosphoglucomutase: PGM1 (MICPUCDRAFT_70805).

Further reactions:
* Starch => Maltodextrin. Starch + n H2O <=> (n+1) Maltodextrin (R11261, EC 3.2.1.68). Catalysed by isoamylase: ISA3 (MICPUCDRAFT_45924), ISA1 (MICPUCDRAFT_70243).
* D-Glucose => D-Glucose 6-phosphate. ATP + D-Glucose <=> ADP + D-Glucose 6-phosphate (R00299, EC 2.7.1.2). Catalysed by glucokinase: MICPUCDRAFT_25964.
* alpha,alpha-Trehalose => D-Glucose. alpha,alpha-Trehalose + H2O <=> 2 D-Glucose (R00010, EC 3.2.1.28). Catalysed by alpha,alpha-trehalase: MICPUCDRAFT_1967.
* D-Glucose 6-phosphate <=> D-Fructose 6-phosphate (R00771, EC 5.3.1.9). Catalysed by glucose-6-phosphate isomerase: MICPUCDRAFT_20452.
* UDP-glucose + D-Glucose 6-phosphate => alpha,alpha'-Trehalose 6-phosphate. UDP-glucose + alpha-D-Glucose 6-phosphate <=> UDP + alpha,alpha'-Trehalose 6-phosphate (R02737, EC 2.4.1.15). Catalysed by trehalose 6-phosphate synthase/phosphatase: MICPUCDRAFT_12941, MICPUCDRAFT_70807.
* alpha,alpha'-Trehalose 6-phosphate => alpha,alpha-Trehalose. alpha,alpha'-Trehalose 6-phosphate + H2O <=> alpha,alpha-Trehalose + Orthophosphate (R02778, EC 3.1.3.12). Catalysed by trehalose 6-phosphate phosphatase: MICPUCDRAFT_53489; trehalose 6-phosphate synthase/phosphatase: MICPUCDRAFT_12941, MICPUCDRAFT_70807.
* Starch <=> Dextrin + Maltose (R02112, EC 3.2.1.1, 3.2.1.2). Catalysed by alpha-amylase: AMY2 (MICPUCDRAFT_26376), AMY3 (MICPUCDRAFT_26488), AMY4 (MICPUCDRAFT_28161), AMY5 (MICPUCDRAFT_30498), AMY1 (MICPUCDRAFT_52425); beta-amylase: BAM2 (MICPUCDRAFT_19268), BAM1 (MICPUCDRAFT_21290).
* Maltose => D-Glucose + Amylose. Amylose + n D-Glucose <=> n Maltose (R05196, EC 2.4.1.25). Catalysed by 4-alpha-glucanotransferase: DPE2, DPE1.
* Maltodextrin => Maltose. Maltodextrin + H2O <=> Maltose (R11262, EC 3.2.1.1, 3.2.1.2). Catalysed by alpha-amylase: AMY2, AMY3, AMY4, AMY5, AMY1; beta-amylase: BAM2, BAM1.
* D-Fructose => D-Fructose 6-phosphate. ATP + D-Fructose <=> ADP + D-Fructose 6-phosphate (R00760, EC 2.7.1.4). Catalysed by fructokinase: MICPUCDRAFT_46426.

Modules complete in this genome:
* Glycogen biosynthesis, glucose-1P => glycogen/starch (M00854)
